Sulfolobus sp. JCM 16834 IC-007

Carbohydrate-active enzymes of this genome, by CAZy family (locus or protein name [GenBank protein]).
Taxonomy ID: 2173830
Lineage: cellular organisms; Archaea; Thermoproteati; Thermoproteota; Thermoprotei; Sulfolobales; Sulfolobaceae; Sulfolobus; unclassified Sulfolobus
Glycoside Hydrolases (GH) in 13 proteins; GlycosylTransferases (GT) in 44 proteins; Carbohydrate-Binding Modules (CBM) in 1 proteins

GH1
  IC007_0189 (fragment) [BBG25684.1]
GH12
  IC007_2380 [BBG27825.1]
GH13
  IC007_0222 [BBG25717.1]
GH15
  IC007_0805 [BBG26300.1]
  IC007_2574 [BBG28019.1]
  IC007_2438 [BBG27883.1]
  IC007_0537 [BBG26032.1]
  IC007_1427 [BBG26904.1]
GH31
  IC007_2660 [BBG28105.1]
GH57
  IC007_1425 [BBG26902.1]
GH133
  IC007_1428 [BBG26905.1]
GHnc
  IC007_0929 [BBG26421.1]
GT2
  IC007_2232 [BBG27678.1]
  IC007_0444 [BBG25939.1]
  IC007_2220 [BBG27666.1]
  IC007_2204 [BBG27650.1]
  IC007_2066 [BBG27512.1]
  IC007_0446 (fragment) [BBG25941.1]
  IC007_2211 [BBG27657.1]
  IC007_0447 (fragment) [BBG25942.1]
  IC007_2224 [BBG27670.1]
  IC007_2277 [BBG27723.1]
  IC007_0442 [BBG25937.1]
  IC007_2583 [BBG28028.1]
  IC007_0445 (fragment) [BBG25940.1]
  IC007_1941 [BBG27392.1]
  IC007_0332 [BBG25827.1]
  IC007_2055 [BBG27501.1]
  IC007_2295 [BBG27741.1]
  IC007_2235 [BBG27681.1]
  IC007_0204 [BBG25699.1]
  IC007_2231 [BBG27677.1]
  IC007_2225 [BBG27671.1]
GT4
  IC007_0804 [BBG26299.1]
  IC007_2213 [BBG27659.1]
  IC007_2579 [BBG28024.1]
  IC007_2542 [BBG27987.1]
  IC007_2230 [BBG27676.1]
  IC007_2234 (fragment) [BBG27680.1]
  IC007_1797 [BBG27255.1]
  IC007_2222 [BBG27668.1]
  IC007_0180 [BBG25675.1]
  IC007_2215 [BBG27661.1]
  IC007_2210 [BBG27656.1]
  IC007_0439 [BBG25934.1]
  IC007_1373 [BBG26852.1]
  IC007_2212 [BBG27658.1]
  IC007_2223 [BBG27669.1]
  IC007_0716 [BBG26211.1]
GT5
  IC007_1424 [BBG26901.1]
GT21
  IC007_0025 [BBG25520.1]
GT66
  IC007_0819 [BBG26312.1]
GT115
  IC007_2639 [BBG28084.1]
GTnc
  IC007_2083 [BBG27529.1]
  IC007_0163 [BBG25658.1]
  IC007_0084 [BBG25579.1]
CBM48+GH13
  IC007_0221 [BBG25716.1]